Pathway: Taurine and hypotaurine metabolism - Nakaseomyces glabratus
KEGG pathway cgr00430
Organism: Nakaseomyces glabratus (Eukaryotes > Fungi > Ascomycetes > Saccharomycetes)
Projected from a reference pathway through KEGG orthologs, so not all of it need apply to this organism.
Class: Metabolism > Metabolism of other amino acids

Reactions:
- L-Cysteate => Taurine. L-Cysteate <=> Taurine + CO2 (R01682, EC 4.1.1.15). Catalysed by glutamate decarboxylase: GVI51_H02365 (2888533).
- L-Glutamate => 2-Oxoglutarate. L-Glutamate + NAD+ + H2O <=> 2-Oxoglutarate + Ammonia + NADH + H+ (R00243, EC 1.4.1.2). Catalysed by glutamate dehydrogenase: GDH2 (2888100).
- Taurine => 5-L-Glutamyl-taurine. (5-L-Glutamyl)-peptide + Taurine <=> Peptide + 5-L-Glutamyl-taurine (R01687, EC 2.3.2.2). Catalysed by gamma-glutamyltranspeptidase / glutathione hydrolase: GVI51_I00319 (2889319).
- 3-Sulfino-L-alanine => Hypotaurine. 3-Sulfino-L-alanine <=> Hypotaurine + CO2 (R02466, EC 4.1.1.15). Catalysed by glutamate decarboxylase: GVI51_H02365.

Compounds on the reference map, across all species:
Pyruvate; Acetyl-CoA; L-Glutamate; 2-Oxoglutarate; Acetate; L-Alanine; Acetaldehyde; Sulfite; L-Cysteine; Acetyl phosphate; Taurine; L-Cysteate; Hypotaurine; Sulfoacetaldehyde; 3-Sulfino-L-alanine; Cysteamine; Taurocyamine; N-Phosphotaurocyamine; Taurocholate; 2-Hydroxyethanesulfonate; 5-L-Glutamyl-taurine; Aminoacetaldehyde; Sulfoacetate; Sulfoacetyl-CoA

Related pathways:
- Cysteine and methionine metabolism; Cyanoamino acid metabolism; Glutathione metabolism; Pyruvate metabolism; Sulfur metabolism
